Carbamoyl phosphate degradation in Clostridium colicanis DSM 13634

Class: Metabolic intermediate metabolism. Proteins placed by automatic annotation (unreviewed entries).

Sub-pathway: CO(2) and NH(3) from carbamoyl phosphate
Step 1 of 1: carbamate kinase (EC 2.7.2.2). Genes: arcC1 (CLCOL_13480, A0A151AMP6)
  hydrogencarbonate + NH4(+) + ATP = carbamoyl phosphate + ADP + H2O + H(+) [RHEA:10152]
